A KEGG organism pathway
Organism: Balaenoptera musculus (blue whale) (Eukaryotes > Animals > Mammals > Artiodactyla)
Projected from a reference pathway through KEGG orthologs, so not all of it need apply to this organism.

Interactions and regulation (reference wiring, genes placed by orthology)
- TNF activates TNFRSF1A.
- TNFRSF1A activates TRADD.
- TNFRSF1A dissociates from BAG4.
- TRAF2/TRAF5 activates MAP3K7, MAP3K14 and BIRC2/BIRC3.
- BIRC2/BIRC3 ubiquitinates RIPK1.
- RIPK1 activates IKBKG.
- MAP3K7 phosphorylates MAP2K4/MAP2K7, MAP2K3/MAP2K6 and IKBKB.
- MAP2K3/MAP2K6 phosphorylates MAPK11 group (MAPK11, MAPK12, MAPK13, MAPK14).
- MAPK11 group activates CEBPB.
- MAPK11 group acts indirectly on RPS6KA5/RPS6KA4.
- RPS6KA5/RPS6KA4 activates CREB1 group (CREB1, CREB3L3, CREB3, CREB3L4, CREB3L1, CREB3L2, ATF2, ATF4, CREB5, ATF6B).
- MAP2K4/MAP2K7 phosphorylates MAPK8/MAPK9/MAPK10.
- MAPK8/MAPK9/MAPK10 acts indirectly on JUN/FOS.
- MAPK8/MAPK9/MAPK10 activates ITCH by phosphorylation.
- ITCH inhibits CFLAR.
- CFLAR inhibits CASP8/CASP10.
- CASP8/CASP10 activates CASP7 and CASP3/118889206 [CASP3].
- IKBKB phosphorylates NFKBIA.
- NFKBIA dissociates from RELA/NFKB1.
- RELA/NFKB1 induces expression of CFLAR.
- MAP3K14 phosphorylates CHUK.
- MAP3K5 activates MAP2K4/MAP2K7.
- MAP3K8 activates MAP2K4/MAP2K7.
- MAP3K8 phosphorylates MAP2K1.
- MAP2K1 phosphorylates MAPK3/MAPK1.
- MAPK3/MAPK1 acts indirectly on RPS6KA5/RPS6KA4.
- RIPK1 binds RIPK3.
- RIPK3 phosphorylates MLKL.
- MLKL activates PGAM5.
- RIPK1 activates FADD by phosphorylation.
- FADD activates CASP8/CASP10.
- PGAM5 activates DNM1L by dephosphorylation.
- TNF/LTA activates TNFRSF1B.
- TNFRSF1B activates TRAF2 and DAB2IP.
- TNFRSF1B indirectly activates IRF1.
- TRAF2 activates PIK3CD group (PIK3CD, PIK3CA, PIK3CB, PIK3R1, PIK3R2, 118901944 [PIK3R1_2_3]), MAP3K14 and BIRC2/BIRC3.
- MAP3K14 phosphorylates IKBKG/IKBKB/CHUK.
- IKBKG/IKBKB/CHUK phosphorylates NFKBIA.
- PIK3CD group acts indirectly on AKT2/AKT1/AKT3 (phosphorylation).
- BIRC2/BIRC3 activates RIPK1.
- RIPK1 activates MAP2K3.
- MAP2K3 phosphorylates MAPK11 group.
- DAB2IP acts indirectly on MAPK8/MAPK9/MAPK10.
- MAPK8/MAPK9/MAPK10 phosphorylates JUN.
- IRF1 induces expression of IFNB1.

Genes
- PIK3CD (118892181): phosphatidylinositol 4,5-bisphosphate 3-kinase catalytic subunit delta isoform isoform X1 [K00922; EC 2.7.1.153]
- PIK3CA (118894592): LOW QUALITY PROTEIN: phosphatidylinositol 4,5-bisphosphate 3-kinase catalytic subunit alpha isoform [K00922; EC 2.7.1.153]
- PIK3CB (118894671): phosphatidylinositol 4,5-bisphosphate 3-kinase catalytic subunit beta isoform isoform X1 [K00922; EC 2.7.1.153]
- 118899355: stromelysin-1-like [K01394; EC 3.4.24.17]
- MMP9 (118881213): matrix metalloproteinase-9 [K01403; EC 3.4.24.35]
- CASP3 (118887867): caspase-3 [K02187; EC 3.4.22.56]
- 118889206: caspase-3-like isoform X1 [K02187; EC 3.4.22.56]
- FADD (118899681): FAS-associated death domain protein isoform X1 [K02373]
- NFKB1 (118895446): LOW QUALITY PROTEIN: nuclear factor NF-kappa-B p105 subunit [K02580]
- PIK3R1 (118891709): phosphatidylinositol 3-kinase regulatory subunit alpha isoform X1 [K02649]
- PIK3R2 (118892996): phosphatidylinositol 3-kinase regulatory subunit beta isoform X1 [K02649]
- 118901944: phosphatidylinositol 3-kinase regulatory subunit gamma [K02649]
- RIPK1 (118903372): receptor-interacting serine/threonine-protein kinase 1 [K02861; EC 2.7.11.1]
- TNF (118903810): tumor necrosis factor [K03156]
- TNFRSF1A (118901803): tumor necrosis factor receptor superfamily member 1A isoform X1 [K03158]
- TRADD (118885950): tumor necrosis factor receptor type 1-associated DEATH domain protein isoform X1 [K03171]
- TRAF1 (118897235): TNF receptor-associated factor 1 [K03172]
- TRAF2 (118896967): TNF receptor-associated factor 2 isoform X1 [K03173; EC 2.3.2.27]
- TRAF3 (118890316): LOW QUALITY PROTEIN: TNF receptor-associated factor 3 [K03174]
- MAP2K1 (118891063): dual specificity mitogen-activated protein kinase kinase 1 [K04368; EC 2.7.12.2]
- MAPK3 (118880663): mitogen-activated protein kinase 3 isoform X1 [K04371; EC 2.7.11.24]
- MAPK1 (118906690): mitogen-activated protein kinase 1 [K04371; EC 2.7.11.24]
- ATF4 (118901599): cyclic AMP-dependent transcription factor ATF-4 [K04374]
- FOS (118890999): proto-oncogene protein c-fos [K04379]
- FAS (118882330): tumor necrosis factor receptor superfamily member 6 isoform X1 [K04390]
- CASP7 (118883059): caspase-7 isoform X1 [K04397; EC 3.4.22.60]
- CASP8 (118897732): caspase-8 isoform X1 [K04398; EC 3.4.22.61]
- CASP10 (118897930): caspase-10 isoform X1 [K04400; EC 3.4.22.63]
- TAB1 (118901691): TGF-beta-activated kinase 1 and MAP3K7-binding protein 1 isoform X1 [K04403]
- TAB2 (118905110): TGF-beta-activated kinase 1 and MAP3K7-binding protein 2 [K04404]
- MAP3K8 (118890000): mitogen-activated protein kinase kinase kinase 8 isoform X1 [K04415; EC 2.7.11.25]
- MAP3K5 (118905124): mitogen-activated protein kinase kinase kinase 5 isoform X1 [K04426; EC 2.7.11.25]
- MAP3K7 (118905068): mitogen-activated protein kinase kinase kinase 7 isoform X1 [K04427; EC 2.7.11.25]
- MAP2K4 (118886388): LOW QUALITY PROTEIN: dual specificity mitogen-activated protein kinase kinase 4 [K04430; EC 2.7.12.2]
- MAP2K7 (118892192): dual specificity mitogen-activated protein kinase kinase 7 isoform X1 [K04431; EC 2.7.12.2]
- MAP2K3 (118886770): dual specificity mitogen-activated protein kinase kinase 3 isoform X1 [K04432; EC 2.7.12.2]
- MAP2K6 (118886696): dual specificity mitogen-activated protein kinase kinase 6 isoform X1 [K04433; EC 2.7.12.2]
- MAPK8 (118883114): mitogen-activated protein kinase 8 isoform X1 [K04440; EC 2.7.11.24]
- MAPK9 (118893249): LOW QUALITY PROTEIN: mitogen-activated protein kinase 9 [K04440; EC 2.7.11.24]
- MAPK10 (118896118): mitogen-activated protein kinase 10 isoform X1 [K04440; EC 2.7.11.24]
- MAPK11 (118901762): mitogen-activated protein kinase 11 isoform X1 [K04441; EC 2.7.11.24]
- MAPK12 (118901763): mitogen-activated protein kinase 12 isoform X1 [K04441; EC 2.7.11.24]
- MAPK13 (118904356): mitogen-activated protein kinase 13 isoform X1 [K04441; EC 2.7.11.24]
- MAPK14 (118904357): mitogen-activated protein kinase 14 isoform X1 [K04441; EC 2.7.11.24]
- RPS6KA5 (118890584): LOW QUALITY PROTEIN: ribosomal protein S6 kinase alpha-5 [K04445; EC 2.7.11.1]
- JUN (118901549): transcription factor AP-1 [K04448]
- ATF2 (118898040): cyclic AMP-dependent transcription factor ATF-2 [K04450]
- AKT2 (118884787): RAC-beta serine/threonine-protein kinase isoform X1 [K04456; EC 2.7.11.1]
- AKT1 (118890216): RAC-alpha serine/threonine-protein kinase isoform X1 [K04456; EC 2.7.11.1]
- AKT3 (118900614): RAC-gamma serine/threonine-protein kinase isoform X1 [K04456; EC 2.7.11.1]
- MAP3K14 (118887081): mitogen-activated protein kinase kinase kinase 14 isoform X1 [K04466; EC 2.7.11.25]
- CHUK (118883002): inhibitor of nuclear factor kappa-B kinase subunit alpha isoform X1 [K04467; EC 2.7.11.10]
- IL1B (118906007): interleukin-1 beta [K04519]
- SOCS3 (118887332): suppressor of cytokine signaling 3 [K04696]
- CFLAR (118897928): CASP8 and FADD-like apoptosis regulator [K04724]
- XIAP (118888493): E3 ubiquitin-protein ligase XIAP [K04725; EC 2.3.2.27]
- NFKBIA (118891010): NF-kappa-B inhibitor alpha [K04734]
- RELA (118899660): transcription factor p65 isoform X1 [K04735]
- TNFRSF1B (118905750): tumor necrosis factor receptor superfamily member 1B isoform X1 [K05141]
- IL18R1 (118906512): interleukin 18 receptor 1 [K05173]
- IL6 (118900814): interleukin-6 [K05405]
- IFNB1 (118897323): interferon beta [K05415]
- LIF (118880317): leukemia inhibitory factor [K05419]
- CSF2 (118892884): granulocyte-macrophage colony-stimulating factor [K05427]
- IL15 (118896145): interleukin 15 [K05433]
- VEGFC (118887915): vascular endothelial growth factor C/D [K05449]
- VEGFD (118888937): vascular endothelial growth factor C/D [K05449]
- CSF1 (118897217): macrophage colony-stimulating factor 1 [K05453]
- LTA (118903923): lymphotoxin alpha (TNF superfamily, member 1) [K05468]
- 118895157: growth-regulated protein homolog alpha-like [K05505]
- 118895677: growth-regulated protein homolog alpha-like [K05505]
- 118895684: growth-regulated protein homolog alpha-like [K05505]
- 118895221: C-X-C motif chemokine 5/6 [K05506]
- CX3CL1 (118885742): C-X3-C motif chemokine 1 [K05508]
- ITCH (118880961): E3 ubiquitin-protein ligase Itchy homolog isoform X1 [K05632; EC 2.3.2.26]
- CREB1 (118898344): cyclic AMP-responsive element-binding protein 1 isoform X1 [K05870]
- JAG1 (118880887): jagged-1 [K06052]
- ADAM17 (118905722): disintegrin and metalloproteinase domain-containing protein 17 isoform X1 [K06059; EC 3.4.24.86]
- ICAM1 (118892377): intercellular adhesion molecule 1 [K06490]
- SELE (118885036): selectin, endothelial cell [K06494]
- VCAM1 (118884807): vascular cell adhesion molecule 1 [K06527]
- IKBKB (118887797): inhibitor of nuclear factor kappa-B kinase subunit beta isoform X1 [K07209; EC 2.7.11.10]
- IKBKG (118889045): NF-kappa-B essential modulator isoform X1 [K07210]
- MMP14 (118890456): matrix metalloproteinase-14 [K07763; EC 3.4.24.80]
- CYLD (118885033): ubiquitin carboxyl-terminal hydrolase CYLD isoform X1 [K08601; EC 3.4.19.12]
- RIPK3 (118889888): LOW QUALITY PROTEIN: receptor-interacting serine/threonine-protein kinase 3 [K08847; EC 2.7.11.1]
- MLKL (118885795): LOW QUALITY PROTEIN: mixed lineage kinase domain-like protein [K08849; EC 2.7.11.1]
- JUNB (118893143): transcription factor jun-B [K09028]
- CREB5 (118900738): cyclic AMP-responsive element-binding protein 5 isoform X1 [K09047]
- CREB3L3 (118893647): cyclic AMP-responsive element-binding protein 3-like protein 3 [K09048]
- CREB3 (118896763): cyclic AMP-responsive element-binding protein 3 isoform X1 [K09048]
- CREB3L4 (118898110): cyclic AMP-responsive element-binding protein 3-like protein 4 isoform X1 [K09048]
- CREB3L1 (118898829): cyclic AMP-responsive element-binding protein 3-like protein 1 isoform X1 [K09048]
- CREB3L2 (118900696): cyclic AMP-responsive element-binding protein 3-like protein 2 [K09048]
- ATF6B (118904398): cyclic AMP-dependent transcription factor ATF-6 beta [K09049]
- BCL3 (118885747): B-cell CLL/lymphoma 3 protein [K09258]
- IRF1 (118892118): interferon regulatory factor 1 [K09444]
- BAG4 (118887885): BCL2-associated athanogene 4 [K09558]
- TRAF5 (118879828): TNF receptor-associated factor 5 isoform X1 [K09849]
- CEBPB (118881094): CCAAT/enhancer binding protein (C/EBP), beta [K10048]
- NOD2 (118885953): nucleotide-binding oligomerization domain-containing protein 2 [K10165]
- TNFAIP3 (118905339): tumor necrosis factor alpha-induced protein 3 [K11859; EC 3.4.19.12]
- PTGS2 (118884708): LOW QUALITY PROTEIN: prostaglandin G/H synthase 2 [K11987; EC 1.14.99.1]
- CCL5 (118886892): C-C motif chemokine 5 [K12499]
- CXCL10 (118895773): C-X-C motif chemokine 10 [K12671]
- TAB3 (118888478): TGF-beta-activated kinase 1 and MAP3K7-binding protein 3 [K12793]
- 118887527: C-C motif chemokine 2 [K14624]
- CCL20 (118898409): C-C motif chemokine 20 [K14625]
- PGAM5 (118906699): serine/threonine-protein phosphatase PGAM5, mitochondrial isoform X1 [K15637; EC 3.1.3.16]
- BIRC2 (118899241): baculoviral IAP repeat-containing protein 2 [K16060]
- BIRC3 (118899389): baculoviral IAP repeat-containing protein 3 [K16060]
- EDN1 (118904554): endothelin-1 [K16366]
- RPS6KA4 (118900042): ribosomal protein S6 kinase alpha-4 isoform X1 [K16510; EC 2.7.11.1]
- DNM1L (118901668): dynamin-1-like protein isoform X1 [K17065; EC 3.6.5.5]
- DAB2IP (118896682): disabled homolog 2-interacting protein [K19901]
- FRMD8 (118899321): FERM domain-containing protein 8 [K23972]

This pathway is TNF signaling pathway - Balaenoptera musculus (blue whale).
KEGG pathway bmus04668
Class: Environmental Information Processing > Signal transduction
